One subsystem of Gut microbiome atlas model msp_0895, a genome-scale metabolic model of Acetobacter sp. CAG:977 (metagenomic species pangenome msp_0895): 8 reactions.
The model file names no subsystems; reactions are grouped by the subsystem or pathway that their identifiers have in BiGG, VMH, KEGG or MetaCyc, so a group may be only a fragment of its pathway.

- ATP + 4-Methyl-5--2-hydroxyethyl-thiazole => ADP + 4-Methyl-5--2-phosphoethyl-thiazole in the cytosol. ATP:4-methyl-5-(2-hydroxyethyl)-thiazole 2-phosphotransferase (EC 2.7.1.50), no gene assigned.
- H+ + 4-Methyl-5--2-phosphoethyl-thiazole + 4-Amino-2-methyl-5-diphosphomethylpyrimidine <=> PPi + Thiamine phosphate in the cytosol. 2-Methyl-4-amino-5-hydroxymethylpyrimidine-diphosphate:4-methyl-5- (EC 2.5.1.3), no gene assigned.
- H2O + Thiamine phosphate => Phosphate + H+ + Thiamin in the cytosol. thiamin phosphatase, extracellular (EC 3.1.3.-, 3.1.3.2), no gene assigned.
- ATP + Thiamin => AMP + TPP in the cytosol. ATP:thiamin pyrophosphotransferase (EC 2.7.6.2), no gene assigned.
- H2O + TPP => Phosphate + H+ + Thiamine phosphate in the cytosol. Thiamin diphosphate phosphohydrolase (EC 3.6.1.15), no gene assigned.
- ATP + 4-Amino-5-phosphomethyl-2-methylpyrimidine <=> ADP + 4-Amino-2-methyl-5-diphosphomethylpyrimidine in the cytosol. ATP:4-amino-2-methyl-5-phosphomethylpyrimidine phosphotransferase (EC 2.7.4.7), no gene assigned.
- Pyruvate + H+ + Glyceraldehyde3-phosphate => CO2 + 1-deoxy-D-xylulose5-phosphate in the cytosol. 1-Deoxy-D-xylulose-5-phosphate pyruvate-lyase (carboxylating) (EC 2.2.1.7), no gene assigned.
- L-Cysteine + C15811 <=> L-Alanine + C15812 in the cytosol. L-cysteine:[ThiI] sulfurtransferase (EC 2.8.1.7), no gene assigned.

Subsystem: Thiamine metabolism